glycine betaine degradation II (mammalian) in Fucus serratus
Subsystem of 16bestgem Fucus serratus MALE, a genome-scale metabolic model of Fucus serratus. It holds 3 reactions and 8 genes.

- L-homocysteine + glycine betaine -> L-methionine + N,N-dimethylglycine in the cytosol. Trimethylaminoacetate:L-homosysteine S-methyltransferase, encoded by F_serratus_M_contig58_16250_1.
- L-serine + a tetrahydrofolate <-> glycine + a 5,10-methylenetetrahydrofolate + H2O in the cytosol. 5,10-Methylenetetrahydrofolate:glycine hydroxymethyltransferase, encoded by (F_serratus_M_contig12_1544_1) or (F_serratus_M_contig2415_7685_1) or (F_serratus_M_contig848_19859_1) or (F_serratus_M_contig2415_7685_1 and F_serratus_M_contig4766_14293_1 and F_serratus_M_contig2821_9095_1) or (F_serratus_M_contig4766_14293_1 and F_serratus_M_contig2821_9095_1).
- sarcosine + a tetrahydrofolate + an oxidized electron-transfer flavoprotein + H+ -> glycine + a 5,10-methylenetetrahydrofolate + a reduced electron-transfer flavoprotein in the cytosol. RXN-22741, encoded by F_serratus_M_contig4313_13250_1 and F_serratus_M_contig170_4517_1.

Genes: F_serratus_M_contig58_16250_1, F_serratus_M_contig12_1544_1, F_serratus_M_contig2415_7685_1, F_serratus_M_contig848_19859_1, F_serratus_M_contig4766_14293_1, F_serratus_M_contig2821_9095_1, F_serratus_M_contig4313_13250_1, F_serratus_M_contig170_4517_1